[NiFe] hydrogenase maturation in Actinocrispum wychmicini

Class: Protein modification. Proteins placed by automatic annotation (unreviewed entries).

Member. Genes: EV192_102525 (A0A4R2JTD0)
  C-terminal L-cysteinyl-[HypE protein] + carbamoyl phosphate + ATP + H2O = C-terminal S-carboxamide-L-cysteinyl-[HypE protein] + AMP + phosphate + diphosphate + H(+) [RHEA:55636]
